UDP-alpha-D-glucuronate biosynthesis in Paenibacillus crassostreae

Class: Nucleotide-sugar biosynthesis. Proteins placed by automatic annotation (unreviewed entries).

Sub-pathway: UDP-alpha-D-glucuronate from UDP-alpha-D-glucose
Step 1 of 1: UDP-glucose 6-dehydrogenase (EC 1.1.1.22). Genes: PNBC_20955 (A0A162KMV7), PNBC_13085 (A0A167D8U4)
  UDP-alpha-D-glucose + 2 NAD(+) + H2O = UDP-alpha-D-glucuronate + 2 NADH + 3 H(+) [RHEA:23596]
